Organism: Petunia axillaris
Source: MapMan bin assignment (PLAZA 5.0)

Genes assigned to this bin (2):
- Peaxi162Scf00757g00223
- Peaxi162Scf01281g00019

MapMan bin: DNA damage response > nonhomologous end-joining (NHEJ) repair > protein ADP-ribosyltransferase (PARP3)
Identifier: 14.4.4
Parent bin: DNA damage response > nonhomologous end-joining (NHEJ) repair
